Lipoprotein biosynthesis (N-acyl transfer) in Chryseobacterium koreense CCUG 49689

Class: Protein modification. Proteins placed by automatic annotation (unreviewed entries).

Member: apolipoprotein N-acyltransferase (EC 2.3.1.269). Genes: lnt (ACM44_10680, A0A0J7IY87)
  N-terminal S-1,2-diacyl-sn-glyceryl-L-cysteinyl-[lipoprotein] + a glycerophospholipid = N-acyl-S-1,2-diacyl-sn-glyceryl-L-cysteinyl-[lipoprotein] + a 2-acyl-sn-glycero-3-phospholipid + H(+) [RHEA:48228]
